One subsystem of EMBL GEMs Thermodesulforhabdus norvegica DSM 9990, a genome-scale metabolic model of Thermodesulforhabdus norvegica DSM 9990: 25 reactions and 18 genes.
The model file names no subsystems; reactions are grouped by the subsystem or pathway that their identifiers have in BiGG, VMH, KEGG or MetaCyc, so a group may be only a fragment of its pathway.

1. Calcium / sodium antiporter (1:1)
   Calcium [cytosol] + Sodium [periplasm] <=> Sodium [cytosol] + Calcium [periplasm]
   Genes: WP_093392984.1

2. Chloride transport out via proton antiport (2:1) (periplasm)
   H+ [cytosol] + 2 Chloride [periplasm] => 2 Chloride [cytosol] + H+ [periplasm]

3. Magnesium (Mg+2) transport in/out via proton antiport (periplasm)
   2 H+ [cytosol] + Magnesium [periplasm] <=> Magnesium [cytosol] + 2 H+ [periplasm]

4. Manganese (Mn+2) transport out via proton antiport (periplasm)
   Mn2+ [cytosol] + H+ [periplasm] => H+ [cytosol] + Mn2+ [periplasm]
   Genes: WP_093396442.1

5. Molybdate transport via ABC system (periplasm), EC 3.6.3.29
   ATP [cytosol] + H2O [cytosol] + Molybdate [periplasm] => ADP [cytosol] + H+ [cytosol] + Molybdate [cytosol] + Phosphate [cytosol]

6. Sodium transport out via proton antiport (cytoplasm to periplasm)
   Sodium [cytosol] + H+ [periplasm] => H+ [cytosol] + Sodium [periplasm]
   Genes: WP_093393960.1

7. Ammonia reversible transport (periplasm)
   Ammonium [periplasm] <=> Ammonium [cytosol]
   Genes: none (spontaneous)

8. Phosphate transport via ABC system (uptake, periplasm), EC 3.6.3.27
   ATP [cytosol] + H2O [cytosol] + Phosphate [periplasm] => ADP [cytosol] + H+ [cytosol] + 2 Phosphate [cytosol]
   Genes: WP_093396215.1 and WP_093396216.1 and WP_093396313.1 and WP_093396314.1

9. Salmochelin S4 Fe III transport via ABC system periplasm
   ATP [cytosol] + H2O [cytosol] + Salmochelin-S4-Fe-III [periplasm] => ADP [cytosol] + H+ [cytosol] + Phosphate [cytosol] + Salmochelin-S4-Fe-III [cytosol]

10. Salmochelin S4 Fe III reduction Fe III unloading
   Reduced FMN + 2 Salmochelin-S4-Fe-III => 2 Fe2+ + FMN + 2 H+ + 2 Salmochelin-S4  (cytosol)

11. Iron (Fe+2) transport out via proton antiport (periplasm)
   Fe2+ [cytosol] + H+ [periplasm] => H+ [cytosol] + Fe2+ [periplasm]
   Genes: WP_093396442.1

12. Salmochelin S4 transport secretion periplasm
   H+ [periplasm] + Salmochelin-S4 [periplasm] => H+ [cytosol] + Salmochelin-S4 [extracellular space]

13. Sulfate transport in via proton symport (periplasm to cytoplasm)
   H+ [periplasm] + Sulfate [periplasm] => H+ [cytosol] + Sulfate [cytosol]

14. Cadmium (Cd+2) transport out via proton antiport (periplasm)
   Cadmium [cytosol] + H+ [periplasm] => H+ [cytosol] + Cadmium [periplasm]
   Genes: WP_093396442.1

15. Cadmium (+2) transport in via permease (no H+)
   Cadmium [periplasm] => Cadmium [cytosol]

16. Cobalt II transport via ABC system periplasm I
   ATP [cytosol] + H2O [cytosol] + Co2+ [periplasm] => ADP [cytosol] + Co2+ [cytosol] + H+ [cytosol] + Phosphate [cytosol]
   Genes: WP_093393157.1 and WP_093394032.1 and WP_093394518.1

17. Cobalt (Co+2) transport out via proton antiport (periplasm)
   Co2+ [cytosol] + H+ [periplasm] => H+ [cytosol] + Co2+ [periplasm]
   Genes: WP_093396442.1

18. Copper (Cu+2) ABC transporter (periplasm), EC 3.6.3.4
   ATP [cytosol] + Cu2+ [cytosol] + H2O [cytosol] => ADP [cytosol] + H+ [cytosol] + Phosphate [cytosol] + Cu2+ [periplasm]
   Genes: WP_093393523.1

19. Copper transport in via permease (no H+)
   Cu2+ [periplasm] => Cu2+ [cytosol]

20. Potassium transport in via proton symport (periplasm)
   H+ [periplasm] + Potassium [periplasm] => H+ [cytosol] + Potassium [cytosol]
   Genes: WP_093393333.1 or WP_093393856.1 or (WP_093393856.1 and WP_093393857.1)

21. Potassium transport out via proton antiport (periplasm)
   Potassium [cytosol] + H+ [periplasm] => H+ [cytosol] + Potassium [periplasm]
   Genes: WP_093396176.1

22. Nickle (Ni+2) transport out via proton antiport (periplasm)
   Nickel [cytosol] + H+ [periplasm] => H+ [cytosol] + Nickel [periplasm]
   Genes: WP_093396442.1

23. Nickel transport via ABC system (uptake, periplasm), EC 3.6.3.24
   ATP [cytosol] + H2O [cytosol] + Nickel [periplasm] => ADP [cytosol] + H+ [cytosol] + Nickel [cytosol] + Phosphate [cytosol]
   Genes: WP_093393157.1 and WP_093394032.1 and WP_093394518.1

24. Zinc (Zn+2) transport out via proton antiport (periplasm)
   Zinc [cytosol] + H+ [periplasm] => H+ [cytosol] + Zinc [periplasm]
   Genes: WP_093396442.1

25. Zinc (Zn+2) transport via ABC system (periplasm), EC 3.6.3.5
   ATP [cytosol] + H2O [cytosol] + Zinc [periplasm] => ADP [cytosol] + H+ [cytosol] + Phosphate [cytosol] + Zinc [cytosol]
   Genes: WP_093395766.1 and WP_093395767.1 and WP_093395769.1

Subsystem: Inorganic Ion Transport and Metabolism